A KEGG organism pathway
Organism: Formosa sediminum (Prokaryotes > Bacteria > Bacteroidota > Formosa)
Derived from the reference map by orthology, which does not show that the pathway is active here.

Genes:
FNB79_10510: long-chain fatty acid--CoA ligase [K01897; EC 6.2.1.3]
FNB79_11050: long-chain fatty acid--CoA ligase [K01897; EC 6.2.1.3]
FNB79_06120: mevalonate kinase [K00869; EC 2.7.1.36]
FNB79_00060: NADP-dependent isocitrate dehydrogenase [K00031; EC 1.1.1.42]
FNB79_09170: hydroxymethylglutaryl-CoA lyase [K01640; EC 4.1.3.4]
FNB79_03930: catalase [K03781; EC 1.11.1.6]
FNB79_11035: catalase [K03781; EC 1.11.1.6]
FNB79_05790: superoxide dismutase family protein [K04565; EC 1.15.1.1]
FNB79_04390: superoxide dismutase [K04564; EC 1.15.1.1]

Name of this pathway: Peroxisome - Formosa sediminum
KEGG pathway fop04146
Class: Cellular Processes > Transport and catabolism
